Propanoate degradation in Oceanobacillus sojae

Class: Organic acid metabolism. Proteins placed by automatic annotation (unreviewed entries).

Member: methylisocitrate lyase (EC 4.1.3.30). Genes: prpB (OSO01_27200, A0A511ZKK7)
  (2S,3R)-3-hydroxybutane-1,2,3-tricarboxylate = pyruvate + succinate [RHEA:16809]
